Organism: Microbacterium caowuchunii. Proteins placed by automatic annotation (unreviewed entries).

Sub-pathway: 1-deoxy-D-xylulose 5-phosphate from D-glyceraldehyde 3-phosphate and pyruvate
Step 1 of 1: 1-deoxy-D-xylulose-5-phosphate synthase (EC 2.2.1.7). Genes: dxs (F6B40_06095, A0A5N0TJB5)
  D-glyceraldehyde 3-phosphate + pyruvate + H(+) = 1-deoxy-D-xylulose 5-phosphate + CO2 [RHEA:12605]

Pathway: 1-deoxy-D-xylulose 5-phosphate biosynthesis (metabolic intermediate biosynthesis) in Microbacterium caowuchunii.
